Organism: Brachybacterium alimentarium. Proteins placed by automatic annotation (unreviewed entries).

Member: ribonucleoside-diphosphate reductase (EC 1.17.4.1). Genes: CIK66_16205 (A0A2A3YE38), nrdF (CIK66_17940, A0A2A3YED9), nrdF (CIK66_17265, A0A2A3YES0), CIK66_17290 (A0A2A3YF19)
  a 2'-deoxyribonucleoside 5'-diphosphate + [thioredoxin]-disulfide + H2O = a ribonucleoside 5'-diphosphate + [thioredoxin]-dithiol [RHEA:23252]

Pathway: DNA replication (genetic information processing) in Brachybacterium alimentarium.
